Protein processing in endoplasmic reticulum - Microbacterium testaceum
KEGG pathway mts04141
Organism: Microbacterium testaceum (Prokaryotes > Bacteria > Actinomycetota > Microbacterium)
Genes are placed on KEGG's reference pathway by orthology. The organism may not use every step.
Class: Genetic Information Processing > Folding, sorting and degradation

[Genes]
* MTES_2463: molecular chaperone, HSP90 family [K04079]
* MTES_2557: molecular chaperone [K13993]
